2-deoxy-D-ribose 1-phosphate degradation in Vallitalea pronyensis

Class: Carbohydrate degradation. Proteins placed by automatic annotation (unreviewed entries).

Sub-pathway: D-glyceraldehyde 3-phosphate and acetaldehyde from 2-deoxy-alpha-D-ribose 1-phosphate
Step 2 of 2: deoxyribose-phosphate aldolase (EC 4.1.2.4). Genes: deoC (HZI73_07460, A0A8J8MJ12), deoC (HZI73_20690, A0A8J8MMU5)
  2-deoxy-D-ribose 5-phosphate = D-glyceraldehyde 3-phosphate + acetaldehyde [RHEA:12821]
